Phosphatidylcholine biosynthesis in Aspergillus bertholletiae

Class: Phospholipid metabolism. Proteins placed by automatic annotation (unreviewed entries).

Member: phosphatidylethanolamine N-methyltransferase (EC 2.1.1.17). Genes: BDV26DRAFT_258062 (A0A5N7BED3)
  a 1,2-diacyl-sn-glycero-3-phosphoethanolamine + S-adenosyl-L-methionine = a 1,2-diacyl-sn-glycero-3-phospho-N-methylethanolamine + S-adenosyl-L-homocysteine + H(+) [RHEA:11164]
Member: phosphatidyl-N-methylethanolamine N-methyltransferase (EC 2.1.1.71). Genes: BDV26DRAFT_291316 (A0A5N7BCF9)
  a 1,2-diacyl-sn-glycero-3-phospho-N,N-dimethylethanolamine + S-adenosyl-L-methionine = a 1,2-diacyl-sn-glycero-3-phosphocholine + S-adenosyl-L-homocysteine + H(+) [RHEA:32739]
  a 1,2-diacyl-sn-glycero-3-phospho-N-methylethanolamine + S-adenosyl-L-methionine = a 1,2-diacyl-sn-glycero-3-phospho-N,N-dimethylethanolamine + S-adenosyl-L-homocysteine + H(+) [RHEA:32735]
